AGORA2 Blautia luti ERR1203942, a genome-scale metabolic model of Blautia luti ERR1203942: subsystems with one or two reactions

Fatty acid oxidation
- acyl carrier protein + Acetyl-CoA <-> Acetyl-ACP + Coenzyme A in the cytosol. Acetyl Coenzyme A Acp Transacylase (EC 2.3.1.38), encoded by unknown gene and ERR1203942.contigs.RAST.CDS.3143.
- acyl carrier protein + Malonyl-CoA <-> Coenzyme A + Malonyl-[acyl-carrier protein] in the cytosol. Malonyl Coenzyme A-Acp Transacylase (EC 2.3.1.85), encoded by ERR1203942.contigs.RAST.CDS.3141.

Glutathione metabolism
- L-cysteinylglycine + Water -> L-cysteine + Glycine in the cytosol. Alanyl Aminopeptidase (Cys-Gly) (EC 3.4.11.1, 3.4.11.2, 3.4.11.23, 3.4.13.-, 3.4.13.18), encoded by (ERR1203942.contigs.RAST.CDS.3678 or ERR1203942.contigs.RAST.CDS.3354) or ERR1203942.contigs.RAST.CDS.335 or (ERR1203942.contigs.RAST.CDS.1202 or ERR1203942.contigs.RAST.CDS.3711).
- L-cysteinylglycine + L-glutamate -> Reduced glutathione + Water in the cytosol. Gamma-glutamyltransferase (EC 2.3.2.2), no gene assigned.

Benzoate degradation
- 2-Carboxy-2,5-dihydro-5-oxofuran-2-acetate + proton -> 5-Oxo-4,5-dihydrofuran-2-acetate + Carbon dioxide in the cytosol. 4-carboxymuconolactone decarboxylase (EC 4.1.1.44), encoded by ERR1203942.contigs.RAST.CDS.1045.

Methane metabolism
- CoM-S-S-CoB + Dihydromethanophenazine <-> Coenzyme B + Coenzyme M + Methanophenazine in the cytosol. Coenzyme B:coenzyme M:methanophenazine oxidoreductase (EC 1.8.98.1), encoded by ERR1203942.contigs.RAST.CDS.1495 or ERR1203942.contigs.RAST.CDS.1494 or ERR1203942.contigs.RAST.CDS.1493.

Nucleotide sugar metabolism
- dTTP + D-Glucose 1-phosphate + proton -> dTDP-glucose(2-) + Diphosphate in the cytosol. Glucose-1-Phosphate Thymidylyltransferase (EC 2.7.7.24), encoded by ERR1203942.contigs.RAST.CDS.2193 or ERR1203942.contigs.RAST.CDS.3506.
- dTDP-glucose(2-) -> dTDP-4-dehydro-6-deoxy-alpha-D-glucose(2-) + Water in the cytosol. DTDPglucose 4, 6-Dehydratase (EC 4.2.1.46), encoded by ERR1203942.contigs.RAST.CDS.3508 or ERR1203942.contigs.RAST.CDS.2194.

Lipopolysaccharide biosynthesis
- hydrogenphosphate + Sucrose <-> D-Fructose + D-Glucose 1-phosphate in the cytosol. Glucosyltransferase IV, reversible (EC 2.4.1.-), encoded by ERR1203942.contigs.RAST.CDS.3188.
- dTDP-4-dehydro-6-deoxy-L-mannose(2-) + proton + Nicotinamide adenine dinucleotide phosphate - reduced <-> dTDP-L-rhamnose + Nicotinamide adenine dinucleotide phosphate in the cytosol. dTDP-4-dehydrorhamnose reductase, reversible (EC 1.1.1.133), encoded by ERR1203942.contigs.RAST.CDS.3509 or ERR1203942.contigs.RAST.CDS.2195.

tRNA Charging
- L-Glutamyl-tRNA(Glu) + proton + Nicotinamide adenine dinucleotide phosphate - reduced -> L-Glutamate 1-semialdehyde + Nicotinamide adenine dinucleotide phosphate + tRNA (Glu) in the cytosol. glutamyl-tRNA reductase (EC 1.2.1.70), encoded by ERR1203942.contigs.RAST.CDS.539.
- ATP + L-glutamate + tRNA (Glu) -> AMP + L-Glutamyl-tRNA(Glu) + Diphosphate in the cytosol. Glutamyl-tRNA synthetase (EC 6.1.1.17), encoded by ERR1203942.contigs.RAST.CDS.3148.

Tetrahydrobiopterin metabolism
- GTP + Water -> 7,8-dihydroneopterin 3-triphosphate(4-) + Formate + proton in the cytosol. GTP Cyclohydrolase I (EC 3.5.4.16), encoded by ERR1203942.contigs.RAST.CDS.2325.

Squalene and cholesterol synthesis
- Isopentenyl diphosphate <-> Dimethylallyl diphosphate in the cytosol. Isopentenyl-Diphosphate D-Isomerase (EC 5.3.3.2), encoded by ERR1203942.contigs.RAST.CDS.1624.

Nitrogen metabolism
- 16 ATP + 8 Reduced ferredoxin + 16 Water + 2 Nitrogen -> 16 ADP + 8 Oxidized ferredoxin + 2 Hydrogen + 12 proton + 4 Ammonium + 16 hydrogenphosphate in the cytosol. Nitrogenase (EC 1.19.6.1), encoded by ERR1203942.contigs.RAST.CDS.748.

Oxidative phosphorylation
- Water + Diphosphate -> proton + 2 hydrogenphosphate in the cytosol. Inorganic Diphosphatase (EC 3.6.1.1), encoded by ERR1203942.contigs.RAST.CDS.3599.

Selenoamino acid metabolism
- ATP + Water + Selenide -> AMP + hydrogenphosphate + Selenophosphate in the cytosol. Selenophosphate Synthase (EC 2.7.9.3), encoded by ERR1203942.contigs.RAST.CDS.196.

ROS detoxification
- Hydrogen peroxide + Reduced thioredoxin -> 2 Water + Oxidized thioredoxin in the cytosol. hydrogen peroxide reductase (thioredoxin) (EC 1.11.1.7), encoded by ERR1203942.contigs.RAST.CDS.985 or ERR1203942.contigs.RAST.CDS.1805 or ERR1203942.contigs.RAST.CDS.499 or ERR1203942.contigs.RAST.CDS.495 or ERR1203942.contigs.RAST.CDS.996.